Protein translocation > nucleus > nucleocytoplasmic transport > nuclear pore complex (NPC) > inner ring > scaffold nucleoporin (NUP155)
Amborella trichopoda, MapMan bin assignment (PLAZA 5.0)

Identifier: 23.5.1.1.2.3
Parent bin: Protein translocation > nucleus > nucleocytoplasmic transport > nuclear pore complex (NPC) > inner ring

Genes assigned to this bin (1):
- ATR0753G157
